Amino Acid Metabolism in Salinicoccus alkaliphilus DSM 16010
Subsystem of EMBL GEMs Salinicoccus alkaliphilus DSM 16010, a genome-scale metabolic model of Salinicoccus alkaliphilus DSM 16010. It holds 3 reactions and 2 genes.
The model file names no subsystems; reactions are grouped by the subsystem or pathway that their identifiers have in BiGG, VMH, KEGG or MetaCyc, so a group may be only a fragment of its pathway.

- L-Alanine + H2O + NAD+ -> H+ + NADH + Ammonium + Pyruvate in the cytosol. L-alanine dehydrogenase (EC 1.4.1.1), encoded by WP_072707446.1.
- Glyceraldehyde 3-phosphate + L-Glutamine + Alpha-D-Ribose 5-phosphate -> L-Glutamate + H+ + 3 H2O + Phosphate + Pyridoxal 5'-phosphate in the cytosol. Pyridoxal-5-phosphate synthase, no gene assigned.
- N2-Acetyl-L-ornithine + L-Glutamate <-> N-Acetyl-L-glutamate + Ornithine in the cytosol. Ornithine transacetylase (EC 2.3.1.35), encoded by WP_072709406.1.